Chloroalkane and chloroalkene degradation - Oecophyllibacter saccharovorans
KEGG pathway neh00625
Organism: Oecophyllibacter saccharovorans (Prokaryotes > Bacteria > Alphaproteobacteria > Oecophyllibacter)
Genes are placed on KEGG's reference pathway by orthology. The organism may not use every step.
Only part of this genome's gene assignments is listed here.
Class: Metabolism > Xenobiotics biodegradation and metabolism

Reactions:
Formaldehyde => Formate. Formaldehyde + NAD+ + H2O <=> Formate + NADH + H+ (R00604, EC 1.2.1.46). Catalysed by glutathione-independent formaldehyde dehydrogenase: E3E11_05055.
trans-3-Chloro-2-propene-1-ol => trans-3-Chloroallyl aldehyde. trans-3-Chloro-2-propene-1-ol + NAD+ <=> trans-3-Chloroallyl aldehyde + NADH + H+ (R05233, EC 1.1.1.1). Catalysed by S-(hydroxymethyl)glutathione dehydrogenase / alcohol dehydrogenase: E3E11_00200; alcohol dehydrogenase, propanol-preferring: adhP (E3E11_05760).
cis-3-Chloro-2-propene-1-ol => cis-3-Chloroallyl aldehyde. cis-3-Chloro-2-propene-1-ol + NAD+ <=> cis-3-Chloroallyl aldehyde + NADH + H+ (R05234, EC 1.1.1.1). Catalysed by S-(hydroxymethyl)glutathione dehydrogenase / alcohol dehydrogenase: E3E11_00200; alcohol dehydrogenase, propanol-preferring: adhP.
